One subsystem of EMBL GEMs Pontibacillus chungwhensis BH030062, a genome-scale metabolic model of Pontibacillus chungwhensis BH030062: 3 reactions and 7 genes.
The model file names no subsystems; reactions are grouped by the subsystem or pathway that their identifiers have in BiGG, VMH, KEGG or MetaCyc, so a group may be only a fragment of its pathway.

reaction | equation | compartment | EC | gene rule | PMID
Glutamine synthetase | ATP + L-Glutamate + Ammonium -> ADP + L-Glutamine + H+ + Phosphate | cytosol | 6.3.1.2 | WP_036778904.1 or WP_036787493.1 | -
Glutaminase | L-Glutamine + H2O -> L-Glutamate + Ammonium | cytosol | 6.3.5.5 | WP_036780892.1 or WP_036784019.1 | -
Glutamate dehydrogenase  NAD | L-Glutamate + H2O + Nicotinamide adenine dinucleotide -> 2-Oxoglutarate + H+ + Nicotinamide adenine dinucleotide - reduced + Ammonium | cytosol | 1.4.1.4 | WP_036779471.1 or WP_036780173.1 or WP_052114883.1 | -

Subsystem: Glutamate metabolism